Organism: Umboniibacter marinipuniceus. Proteins placed by automatic annotation (unreviewed entries).

Sub-pathway: L-homocysteine from S-adenosyl-L-homocysteine
Step 1 of 1: adenosylhomocysteinase (EC 3.13.2.1). Genes: ahcY (DFR27_0183, A0A3M0AI28)
  S-adenosyl-L-homocysteine + H2O = L-homocysteine + adenosine [RHEA:21708]

Pathway: L-homocysteine biosynthesis (amino-acid biosynthesis) in Umboniibacter marinipuniceus.
